One subsystem of EMBL GEMs Formosa algae KMM 3553, a genome-scale metabolic model of Formosa algae KMM 3553: 3 reactions and 4 genes.
The model file names no subsystems; reactions are grouped by the subsystem or pathway that their identifiers have in BiGG, VMH, KEGG or MetaCyc, so a group may be only a fragment of its pathway.

1. Hydroxyacylglutathione hydrolase, EC 3.1.2.6
   H2O + (R)-S-Lactoylglutathione => Reduced glutathione + H+ + D-Lactate  (cytosol)
   Genes: WP_057780443.1

2. Methylglyoxal synthase, EC 4.2.3.3
   Dihydroxyacetone phosphate => Methylglyoxal + Phosphate  (cytosol)
   Genes: WP_057778186.1 or WP_057778673.1 (can also be spontaneous)

3. Aldose reductase (methylglyoxal), EC 1.1.1.-
   H+ + Methylglyoxal + NADPH => Acetol + NADP+  (cytosol)
   Genes: WP_057777943.1

Genes: WP_057777943.1, WP_057780443.1, WP_057778186.1, WP_057778673.1

Subsystem: Methylglyoxal Metabolism